Organism: Bifidobacterium minimum. Proteins placed by automatic annotation (unreviewed entries).

Sub-pathway: D-alanine from L-alanine
Step 1 of 1: alanine racemase (EC 5.1.1.1). Genes: BMIN_0307 (A0A087BN12)
  L-alanine = D-alanine [RHEA:20249]

Pathway: D-alanine biosynthesis (amino-acid biosynthesis) in Bifidobacterium minimum.
